Organism: Actinophytocola algeriensis. Proteins placed by automatic annotation (unreviewed entries).

Sub-pathway: (S)-allantoin from urate
Step 1 of 3: factor independent urate hydroxylase (EC 1.7.3.3). Genes: FHR82_006239 (A0A7W7QAB9)
  urate + O2 + H2O = 5-hydroxyisourate + H2O2 [RHEA:21368]

Pathway: urate degradation (purine metabolism) in Actinophytocola algeriensis.
